Isoleucine, leucine, valine biosynthesis in Allosaccharopolyspora coralli E2A

Genome GCF_009664835.1 (Actinomycetota); 10 of 11 orthologous groups present.

- IlvA, Threonine deaminase (COG1171; EC 4.3.1.19): GIY23_RS03810 (WP_154075392.1, 403 aa), GIY23_RS08705 (WP_154076180.1, 371 aa), GIY23_RS23215 (WP_267313241.1, 155 aa), GIY23_RS23220 (WP_267313242.1, 117 aa)
- IlvB, Acetolactate synthase large subunit (COG0028; EC 2.2.1.6): GIY23_RS05395 (WP_154075647.1, 576 aa), GIY23_RS17670 (WP_154077680.1, 610 aa)
- IlvH, Acetolactate synthase small subunit (COG0440; EC 2.2.1.6): GIY23_RS17665 (WP_154077679.1, 168 aa)
- IlvC, Ketol-acid reductoisomerase (COG0059; EC 1.1.1.86): GIY23_RS17660 (WP_154077678.1, 331 aa)
- IlvD, Dihydroxyacid dehydratase (COG0129; EC 4.2.1.9): GIY23_RS05610 (WP_154075680.1, 564 aa), GIY23_RS07855 (WP_154076043.1, 616 aa), GIY23_RS17680 (WP_154077682.1, 614 aa)
- LeuA, Isopropylmalate synthase (COG0119; EC 2.3.3.13): GIY23_RS01155 (WP_154074962.1, 604 aa), GIY23_RS13345 (WP_228717273.1, 353 aa), GIY23_RS14370 (WP_154077130.1, 306 aa), GIY23_RS17640 (WP_154077674.1, 549 aa), GIY23_RS18990 (WP_154077903.1, 316 aa)
- LeuC, 3-isopropylmalate dehydratase large subunit (COG0065; EC 4.2.1.33): GIY23_RS17595 (WP_154077670.1, 467 aa)
- LeuD, 3-isopropylmalate dehydratase small subunit (COG0066; EC 4.2.1.33): GIY23_RS17590 (WP_154077669.1, 200 aa)
- IlvE, Branched-chain amino acid aminotransferase (COG0115; EC 2.6.1.42): GIY23_RS07530 (WP_154075989.1, 367 aa), GIY23_RS21545 (WP_154078324.1, 282 aa)
- AspB, Alanine aminotransferase (COG0436; EC 2.6.1.2): GIY23_RS04260 (WP_222850233.1, 365 aa), GIY23_RS20400 (WP_154078136.1, 412 aa), GIY23_RS21160 (WP_154078262.1, 389 aa), GIY23_RS21735 (WP_154078355.1, 388 aa)
Not found in this genome: TyrB (COG1448)
